Polyunsaturated fatty acid biosynthesis in Pseudonaja textilis

Class: Lipid metabolism. Proteins placed by automatic annotation (unreviewed entries).

Member: very-long-chain 3-oxoacyl-CoA synthase (EC 2.3.1.199). Genes: ELOVL2 (A0A670ZFK1)
  a very-long-chain acyl-CoA + malonyl-CoA + H(+) = a very-long-chain 3-oxoacyl-CoA + CO2 + CoA [RHEA:32727]
Member: very-long-chain 3-oxoacyl-CoA synthase (EC 2.3.1.199). Genes: ELOVL5 (A0A670YSY6)
  a very-long-chain acyl-CoA + malonyl-CoA + H(+) = a very-long-chain 3-oxoacyl-CoA + CO2 + CoA [RHEA:32727]
  (5Z,8Z,11Z,14Z)-eicosatetraenoyl-CoA + malonyl-CoA + H(+) = (7Z,10Z,13Z,16Z)-3-oxodocosatetraenoyl-CoA + CO2 + CoA [RHEA:36475]
  (9Z,12Z,15Z)-octadecatrienoyl-CoA + malonyl-CoA + H(+) = (11Z,14Z,17Z)-3-oxoeicosatrienoyl-CoA + CO2 + CoA [RHEA:36523]
  (9Z)-octadecenoyl-CoA + malonyl-CoA + H(+) = 3-oxo-(11Z)-eicosenoyl-CoA + CO2 + CoA [RHEA:36511]
  (9Z,12Z)-octadecadienoyl-CoA + malonyl-CoA + H(+) = (11Z,14Z)-3-oxoicosa-11,14-dienoyl-CoA + CO2 + CoA [RHEA:36503]
  (6Z,9Z,12Z)-octadecatrienoyl-CoA + malonyl-CoA + H(+) = 3-oxo-(8Z,11Z,14Z)-eicosatrienoyl-CoA + CO2 + CoA [RHEA:35379]
  (6Z,9Z,12Z,15Z)-octadecatetraenoyl-CoA + malonyl-CoA + H(+) = 3-oxo-(8Z,11Z,14Z,17Z)-eicosatetraenoyl-CoA + CO2 + CoA [RHEA:35391]
  (11Z)-octadecenoyl-CoA + malonyl-CoA + H(+) = 3-oxo-(13Z)-eicosenoyl-CoA + CO2 + CoA [RHEA:39679]
  (9Z)-hexadecenoyl-CoA + malonyl-CoA + H(+) = 3-oxo-(11Z)-octadecenoyl-CoA + CO2 + CoA [RHEA:39675]
Other members. Genes: LOC113440355 (A0A670XUS5), LOC113440356 (A0A670XXA7), ENSPTXG00000012688.1 (A0A670Z3C5), LOC113449142 (A0A670Z5G6), LOC113449140 (A0A670ZBH6)
